5-phospho-alpha-D-ribose 1-diphosphate biosynthesis in Alpinimonas psychrophila

Class: Metabolic intermediate biosynthesis. Proteins placed by automatic annotation (unreviewed entries).

Sub-pathway: 5-phospho-alpha-D-ribose 1-diphosphate from D-ribose 5-phosphate (route I)
Step 1 of 1: ribose-phosphate diphosphokinase (EC 2.7.6.1). Genes: prs (FB555_000143, A0A7W3JS05)
  D-ribose 5-phosphate + ATP = 5-phospho-alpha-D-ribose 1-diphosphate + AMP + H(+) [RHEA:15609]
